# Selenocompound metabolism - Actinoallomurus sp. NBC_01490
KEGG pathway actq00450
Organism: Actinoallomurus sp. NBC_01490 (Prokaryotes > Bacteria > Actinomycetota > Actinoallomurus)
Projected from a reference pathway through KEGG orthologs, so not all of it need apply to this organism.
Class: Metabolism > Metabolism of other amino acids

[Reactions]
* L-Selenocysteine => L-Alanine + Hydrogen selenide. L-Selenocysteine + Reduced acceptor <=> Hydrogen selenide + L-Alanine + Acceptor (R03599, EC 4.4.1.16). Catalysed by cysteine desulfurase / selenocysteine lyase: OG417_27550.
* Hydrogen selenide => Selenophosphoric acid. ATP + Hydrogen selenide + H2O <=> AMP + Selenophosphoric acid + Orthophosphate (R03595, EC 2.7.9.3). Catalysed by selenide, water dikinase: selD (OG417_27900).
* L-Seryl-tRNA(Sec) + Selenophosphoric acid => L-Selenocysteinyl-tRNA(Sec). L-Seryl-tRNA(Sec) + Selenophosphoric acid <=> L-Selenocysteinyl-tRNA(Sec) + Orthophosphate (R08219, EC 2.9.1.1). Catalysed by L-seryl-tRNA(Ser) seleniumtransferase: selA (OG417_28030).
* Selenate => Adenylyl selenate. ATP + Selenate <=> Diphosphate + Adenylyl selenate (R04929, EC 2.7.7.4). Catalysed by sulfate adenylyltransferase subunit 1: OG417_40300, OG417_43985; sulfate adenylyltransferase subunit 2: cysD (OG417_40305), cysD (OG417_43990); sulfate adenylyltransferase: cysC (OG417_43870).
* L-Selenocysteine => L-Selenocystathionine. O-Phosphorylhomoserine + L-Selenocysteine <=> L-Selenocystathionine + Orthophosphate (R04944, EC 2.5.1.48). Catalysed by cystathionine gamma-synthase: OG417_43735.
* L-Selenocystathionine => Selenohomocysteine. L-Selenocystathionine + H2O <=> Selenohomocysteine + Ammonia + Pyruvate (R04941, EC 4.4.1.13). Catalysed by cysteine-S-conjugate beta-lyase: OG417_53225.
* Selenohomocysteine => L-Selenomethionine. Selenohomocysteine + 5-Methyltetrahydropteroyltri-L-glutamate <=> L-Selenomethionine + Tetrahydropteroyltri-L-glutamate (R09365, EC 2.1.1.13). Catalysed by 5-methyltetrahydrofolate--homocysteine methyltransferase: metH (OG417_37050).
* L-Selenomethionine => Selenomethionyl-tRNA(Met). ATP + L-Selenomethionine + tRNA(Met) <=> AMP + Diphosphate + Selenomethionyl-tRNA(Met) (R04773, EC 6.1.1.10). Catalysed by methionyl-tRNA synthetase: metG (OG417_44170).
* L-Selenocysteine => L-Selenocystathionine. O-Succinyl-L-homoserine + L-Selenocysteine <=> L-Selenocystathionine + Succinate (R04946, EC 2.5.1.48). Catalysed by cystathionine gamma-synthase: OG417_43735.
* Selenite => Hydrogen selenide. Hydrogen selenide + 3 NADP+ + 3 H2O <=> Selenite + 3 NADPH + 5 H+ (R03596, EC 1.8.1.9). Catalysed by thioredoxin reductase (NADPH): trxB (OG417_01870), OG417_24855, OG417_44470.
* Methylselenic acid => Methaneselenol. 2 NADPH + 2 H+ + Methylselenic acid <=> 2 NADP+ + 2 H2O + Methaneselenol (R09372, EC 1.8.1.9). Catalysed by thioredoxin reductase (NADPH): trxB, OG417_24855, OG417_44470.
